AGORA2 Faecalibacterium prausnitzii ERR1022279: Urea cycle
Organism: Faecalibacterium prausnitzii ERR1022279
6 reactions and 5 genes.

1. N-acetylglutamate synthase, EC 2.3.1.1
   Acetyl-CoA + L-glutamate -> N-acetyl-L-glutamate(2-) + CoA + H+  (cytosol)
   Genes: ERR1022279.contigs.RAST.CDS.1330

2. N-acetyl-g-glutamyl-phosphate reductase, EC 1.2.1.38
   2-acetamido-5-oxopentanoate + NADP+ + phosphate <-> N-acetyl-L-gamma-glutamyl phosphate(3-) + H+ + NADPH  (cytosol)
   Genes: ERR1022279.contigs.RAST.CDS.1329

3. L-Glutamate 5-Semialdehyde Dehydratase (Spontaneous)
   L-Glutamate 5-semialdehyde -> 1-Pyrroline-5-carboxylate + H2O + H+  (cytosol)

4. ornithine carbamoyltransferase, EC 2.1.3.3
   Carbamoyl phosphate + Ornithine <-> L-citrulline + H+ + phosphate  (cytosol)
   Genes: ERR1022279.contigs.RAST.CDS.405 or ERR1022279.contigs.RAST.CDS.362

5. Ornithine Decarboxylase, EC 4.1.1.17
   H+ + Ornithine -> CO2 + Putrescine  (cytosol)

6. Spermidine Synthase, EC 2.5.1.16
   S-Adenosylmethioninamine + Putrescine -> 5-Methylthioadenosine + H+ + Spermidine  (cytosol)
   Genes: ERR1022279.contigs.RAST.CDS.1444